Organism: Arabidopsis thaliana
Source: MapMan bin assignment (MapMan store resource 532)

Genes assigned to this bin (1):
- AT3G07270 (GTP cyclohydrolase I)

MapMan bin: Coenzyme metabolism > tetrahydrofolate metabolism > pterin biosynthesis > GTP-cyclohydrolase (GCH1)
Identifier: 7.5.2.1
Parent bin: Coenzyme metabolism > tetrahydrofolate metabolism > pterin biosynthesis
